Organism: Polynucleobacter asymbioticus QLW-P1DMWA-1, genome GCF_000016345.1 (Betaproteobacteria); 9 of 12 orthologous groups of one pathway present.

- MetL1, Aspartate kinase (COG0527; EC 2.7.2.4): PNUC_RS04480 (WP_011902705.1, 416 aa)
- Asd, Aspartate-semialdehyde dehydrogenase (COG0136; EC 1.2.1.11): PNUC_RS04005 (WP_011902611.1, 385 aa)
- DapA, 4-hydroxy-tetrahydrodipicolinate synthase (COG0329; EC 4.3.3.7): PNUC_RS02455 (WP_011902314.1, 308 aa), PNUC_RS04410 (WP_048812239.1, 290 aa)
- DapB, 4-hydroxy-tetrahydrodipicolinate reductase (COG0289; EC 1.17.1.8): PNUC_RS01230 (WP_048812194.1, 266 aa)
- DapD, Tetrahydrodipicolinate N-succinyltransferase (COG2171; EC 2.3.1.117): PNUC_RS07625 (WP_011903295.1, 275 aa)
- AbgB, N-acetyldiaminopimelate deacetylase (COG1473; EC 3.5.1.47): PNUC_RS00830 (WP_011901998.1, 396 aa)
- DapF, Diaminopimelate epimerase (COG0253; EC 5.1.1.7): PNUC_RS10380 (WP_011903840.1, 284 aa)
- LysA, Diaminopimelate decarboxylase (COG0019; EC 4.1.1.20): PNUC_RS00485 (WP_011901933.1, 432 aa)
- LysX, LysW-2-aminoadipate ligase (COG0189; EC 6.3.2.43): PNUC_RS10125 (WP_011903789.1, 313 aa)
Not found in this genome: ARO8 (COG1167), Lys2b (COG3320), Saccharopine reductase (COG1748)

Pathway or system: Lysine biosynthesis.
